One subsystem of EMBL GEMs Desulfurobacterium indicum K6013, a genome-scale metabolic model of Desulfurobacterium indicum K6013: 34 reactions and 11 genes.
The model file names no subsystems; reactions are grouped by the subsystem or pathway that their identifiers have in BiGG, VMH, KEGG or MetaCyc, so a group may be only a fragment of its pathway.

1. 2 Phosphoglycolate transport inout via proton symport
   H+ [extracellular space] + 2-Phosphoglycolate [extracellular space] <=> 2-Phosphoglycolate [cytosol] + H+ [cytosol]

2. 3  AMP transport inout via proton symport
   3'-AMP [extracellular space] + H+ [extracellular space] <=> H+ [cytosol] + 3'-AMP [cytosol]

3. 3  CMP transport in via proton symport
   3'-cmp [extracellular space] + H+ [extracellular space] <=> H+ [cytosol] + 3'-cmp [cytosol]

4. Guanosine 3  phsophate transport inout via proton symport
   3'-GMP [extracellular space] + H+ [extracellular space] <=> H+ [cytosol] + 3'-GMP [cytosol]

5. 3  UMP transport in via proton symport
   3'-UMP [extracellular space] + H+ [extracellular space] <=> H+ [cytosol] + 3'-UMP [cytosol]

6. L asparagine reversible transport via proton symport
   L-Asparagine [extracellular space] + H+ [extracellular space] <=> L-Asparagine [cytosol] + H+ [cytosol]

7. Citrate transport in via Ni complex
   Citrate [extracellular space] + H+ [extracellular space] + Nickel [extracellular space] => Citrate [cytosol] + H+ [cytosol] + Nickel [cytosol]

8. Citrate transport in via Zn complex
   Citrate [extracellular space] + H+ [extracellular space] + Zinc [extracellular space] => Citrate [cytosol] + H+ [cytosol] + Zinc [cytosol]

9. Cobalt (Co+2) transport via diffusion (extracellular to cytoplasm)
   Co2+ [cytosol] <=> Co2+ [extracellular space]

10. Dodecanoate transport via proton symport
   Dodecanoate (n-C12:0) [periplasm] + H+ [periplasm] => Dodecanoate (n-C12:0) [cytosol] + H+ [cytosol]

11. Dihydroxyacetone transport via facilitated diffusion
   Dihydroxyacetone [extracellular space] <=> Dihydroxyacetone [cytosol]

12. Iron (II) transport via ABC system
   ATP [cytosol] + H2O [cytosol] + Fe2+ [extracellular space] => ADP [cytosol] + Fe2+ [cytosol] + H+ [cytosol] + Phosphate [cytosol]
   Genes: WP_076712164.1 or WP_076712169.1

13. D-glucuronate transport via proton symport, reversible
   D-Glucuronate [extracellular space] + H+ [extracellular space] <=> D-Glucuronate [cytosol] + H+ [cytosol]

14. L-glutamate transport via ABC system, EC 3.6.3.21
   ATP [cytosol] + H2O [cytosol] + L-Glutamate [extracellular space] => ADP [cytosol] + L-Glutamate [cytosol] + H+ [cytosol] + Phosphate [cytosol]
   Genes: WP_076712198.1 and WP_076712402.1

15. Hexadecanoate transport via proton symport
   H+ [periplasm] + Hexadecanoate (n-C16:0) [periplasm] => H+ [cytosol] + Hexadecanoate (n-C16:0) [cytosol]

16. L histidine reversible transport via proton symport
   H+ [extracellular space] + L-Histidine [extracellular space] <=> H+ [cytosol] + L-Histidine [cytosol]

17. Ydroxyphenylacetate transport in via proton symporter
   H+ [extracellular space] + 4-Hydroxyphenylacetate [extracellular space] <=> H+ [cytosol] + 4-Hydroxyphenylacetate [cytosol]

18. L isoleucine reversible transport via proton symport
   H+ [extracellular space] + L-Isoleucine [extracellular space] <=> H+ [cytosol] + L-Isoleucine [cytosol]

19. Inositol transport in via proton symport
   H+ [extracellular space] + Myo-Inositol [extracellular space] <=> H+ [cytosol] + Myo-Inositol [cytosol]

20. L-leucine transport in via sodium symport
   L-Leucine [periplasm] + Sodium [periplasm] <=> L-Leucine [cytosol] + Sodium [cytosol]

21. L lysine transport out via proton antiport reversible
   L-Lysine [cytosol] + H+ [extracellular space] => H+ [cytosol] + L-Lysine [extracellular space]
   Genes: WP_076712097.1

22. MAN1P transport inout via proton symport
   H+ [extracellular space] + D-Mannose 1-phosphate [extracellular space] <=> H+ [cytosol] + D-Mannose 1-phosphate [cytosol]

23. Magnesium transport in/out via permease (no H+)
   Magnesium [extracellular space] => Magnesium [cytosol]
   Genes: WP_076712742.1

24. Manganese transport in via proton symport
   H+ [extracellular space] + Mn2+ [extracellular space] => H+ [cytosol] + Mn2+ [cytosol]
   Genes: WP_076712500.1

25. O-antigen unit (O5) translocase
   H+ [periplasm] + Undecaprenyl diphosphate galactose-rhamnose-mannose-abequose-acetyl [cytosol] => H+ [cytosol] + Undecaprenyl diphosphate galactose-rhamnose-mannose-abequose-acetyl [periplasm]

26. O-antigen unit (O5) translocase
   Undecaprenyl diphosphate galactose-rhamnose-mannose-abequose-acetyl [periplasm] => Undecaprenyl diphosphate galactose-rhamnose-mannose-abequose-acetyl [extracellular space]

27. Octadecanoate transport via proton symport
   H+ [periplasm] + Octadecanoate (n-C18:0) [periplasm] => H+ [cytosol] + Octadecanoate (n-C18:0) [cytosol]

28. PACt2r
   H+ [extracellular space] + Phenylacetic acid [extracellular space] <=> H+ [cytosol] + Phenylacetic acid [cytosol]

29. Phosphate transport via ABC system, EC 3.6.3.27
   ATP [cytosol] + H2O [cytosol] + Phosphate [extracellular space] => ADP [cytosol] + H+ [cytosol] + 2 Phosphate [cytosol]
   Genes: WP_076713088.1 or (WP_076713059.1 and WP_076713060.1 and WP_076713088.1 and WP_076713120.1)

30. Phosphate transport in/out via three Na+ symporter
   3 Sodium [extracellular space] + Phosphate [extracellular space] => 3 Sodium [cytosol] + Phosphate [cytosol]

31. L serine reversible transport via proton symport
   H+ [extracellular space] + L-Serine [extracellular space] <=> H+ [cytosol] + L-Serine [cytosol]

32. Sulfur diffusion
   Sulfur [extracellular space] <=> Sulfur [cytosol]
   Genes: none (spontaneous)

33. Tetradecanoate transport via proton symport
   H+ [periplasm] + Tetradecanoate (n-C14:0) [periplasm] => H+ [cytosol] + Tetradecanoate (n-C14:0) [cytosol]

34. L valine reversible transport via proton symport
   H+ [extracellular space] + L-Valine [extracellular space] <=> H+ [cytosol] + L-Valine [cytosol]

Genes: WP_076712164.1, WP_076712169.1, WP_076712198.1, WP_076712402.1, WP_076712097.1, WP_076712742.1, WP_076712500.1, WP_076713088.1, WP_076713059.1, WP_076713060.1, WP_076713120.1

Subsystem: Transport